Organism: Davidia involucrata
Source: MapMan bin assignment (PLAZA 5.0)

Deoxyhypusine synthase (2):
Dinv36734, Dinv42291

Deoxyhypusine hydroxylase (1):
Dinv34597

MapMan bin: Protein biosynthesis > translation elongation > eEF5 poly-P/G elongation factor activity > regulatory eEF5 hypusination
Identifier: 17.5.3.2
Parent bin: Protein biosynthesis > translation elongation > eEF5 poly-P/G elongation factor activity
Child terms with annotated genes: Protein biosynthesis > translation elongation > eEF5 poly-P/G elongation factor activity > regulatory eEF5 hypusination > deoxyhypusine synthase (2); Protein biosynthesis > translation elongation > eEF5 poly-P/G elongation factor activity > regulatory eEF5 hypusination > deoxyhypusine hydroxylase (1)
